ADP-L-glycero-beta-D-manno-heptose biosynthesis in Paraburkholderia sprentiae WSM5005

Class: Nucleotide-sugar biosynthesis. Proteins placed by automatic annotation (unreviewed entries).

Sub-pathway: ADP-L-glycero-beta-D-manno-heptose from D-glycero-beta-D-manno-heptose 7-phosphate
Step 4 of 4: ADP-glyceromanno-heptose 6-epimerase (EC 5.1.3.20). Genes: hldD (BJG93_01215, A0A1I9YCY8)
  ADP-D-glycero-beta-D-manno-heptose = ADP-L-glycero-beta-D-manno-heptose [RHEA:17577]
